# Nucleotide metabolism > purines > extracellular ATP > apyrase (APY)

Organism: Carica papaya
Source: MapMan bin assignment (PLAZA 5.0)

Genes assigned to this bin (1):
- Cpa.g.sc128.26

Identifier: 6.1.6.2
Parent bin: Nucleotide metabolism > purines > extracellular ATP
